A KEGG organism pathway
Organism: Chaetura pelagica (chimney swift) (Eukaryotes > Animals > Birds > other Neoaves)
The steps and any description are KEGG's general ones. This genome's genes are matched to them by orthology.

[Interactions and regulation (reference wiring, genes placed by orthology)]
- COL1A2 group (COL1A2, COL4A2, COL4A1, COL4A4, COL4A3, COL4A6, COL4A5, COL6A3, COL6A2, COL6A1, COL9A3, COL9A2, COL9A1, 104397794 [COL1A]) activates the complex of ITGB1 + ITGA1.
- LAMC1 group (LAMC1, LAMB1, LAMA2, LAMA1, LAMA5, LAMA3, LAMA4, LAMB2, LAMB3, LAMB4, LAMC3, 104386143 [LAMC2]) activates the complex of ITGB1 + ITGA1.
- COL1A2 group activates the complex of ITGA2 + ITGB1.
- LAMC1 group activates the complex of ITGA2 + ITGB1.
- FN1 activates the complex of ITGA8 + ITGB1.
- VTN activates the complex of ITGA8 + ITGB1.
- TNC/TNR activates the complex of ITGA8 + ITGB1.
- The complex of NPNT + FREM2/FREM1 + FRAS1 activates the complex of ITGA8 + ITGB1.
- VTN activates the complex of ITGAV + ITGB3.
- FN1 activates the complex of ITGAV + ITGB3.
- VWF activates the complex of ITGAV + ITGB3.
- SPP1 activates the complex of ITGAV + ITGB3.
- IBSP activates the complex of ITGAV + ITGB3.
- 104385324 [MEPE] activates the complex of ITGAV + ITGB3.
- COL1A2 group activates CD44.
- CD44 is linked to Hyaluronic acid via Hyaluronic acid.
- FN1 activates CD44.
- LAMC1 group activates CD44.
- COL1A2 group activates SDC1/SDC4.
- FN1 activates SDC1/SDC4.
- CHAD activates the complex of ITGA2 + ITGB1.
- LAMC1 group activates ITGB1.
- RELN activates ITGB1.
- THBS1 group (THBS1, THBS2, THBS4, COMP, THBS3) activates ITGB1.
- COL1A2 group activates ITGB1.
- TNC/TNR activates the complex of ITGA9 + ITGB1.
- SPP1 activates the complex of ITGA9 + ITGB1.
- COL1A2 group activates the complex of ITGA9 + ITGB1.
- LAMC1 group activates the complex of ITGA9 + ITGB1.
- TNC/TNR activates the complex of ITGAV + ITGB3.
- THBS1 group activates the complex of ITGAV + ITGB3.
- VTN activates ITGB3.
- FN1 activates ITGB3.
- VWF activates ITGB3.
- THBS1 group activates ITGB3.
- THBS1 group activates SDC1/SDC4.
- TNC/TNR activates SDC1/SDC4.
- LAMC1 group activates SV2C/SV2B.
- FN1 activates ITGB1.
- FN1 activates the complex of ITGA4 + ITGB1.
- SPP1 activates the complex of ITGA4 + ITGB1.
- COL1A2 group activates ITGB1.
- COL1A2 group activates the complex of ITGA11 + ITGB1.
- FN1 activates the complex of ITGAV + ITGB1.
- VTN activates the complex of ITGAV + ITGB5.
- IBSP activates the complex of ITGAV + ITGB5.
- SPP1 activates the complex of ITGAV + ITGB5.
- FN1 activates the complex of ITGB6 + ITGAV.
- THBS1 group activates CD36.
- VWF activates the complex of GP9 + GP1BB + GP1BA + GP5.
- FN1 activates ITGB1.
- LAMC1 group activates the complex of ITGA6 + ITGB1.
- SPP1 activates the complex of ITGAV + ITGB1.
- VTN activates the complex of ITGAV + ITGB1.
- TNC/TNR activates the complex of ITGB6 + ITGAV.
- COL1A2 group activates the complex of ITGB8 + ITGAV.
- FN1 activates the complex of ITGB8 + ITGAV.
- LAMC1 group activates the complex of ITGB8 + ITGAV.
- LAMC1 group activates DAG1.
- AGRN activates DAG1.
- HSPG2 activates DAG1.
- THBS1 group activates CD47.
- LAMC1 group activates ITGB1.
- FN1 activates ITGA4.
- VTN activates the complex of ITGB8 + ITGAV.
- LAMC1 group activates the complex of ITGB4 + ITGA6.
- HMMR is linked to Hyaluronic acid via Hyaluronic acid.

[Genes]
- COL1A2 (104386325): collagen alpha-2(I) chain [K06236]
- 104397794: collagen alpha-1(I) chain-like [K06236]
- COL4A2 (104389027): collagen alpha-2(IV) chain [K06237]
- COL4A1 (104389028): collagen alpha-1(IV) chain [K06237]
- COL4A4 (104392278): collagen alpha-4(IV) chain [K06237]
- COL4A3 (104392279): collagen alpha-3(IV) chain [K06237]
- COL4A6 (104388374): LOW QUALITY PROTEIN: collagen alpha-6(IV) chain [K06237]
- COL4A5 (104388375): collagen alpha-5(IV) chain [K06237]
- COL6A3 (104395721): collagen alpha-3(VI) chain [K06238]
- COL6A2 (104388055): LOW QUALITY PROTEIN: collagen alpha-2(VI) chain [K06238]
- COL6A1 (104388066): collagen alpha-1(VI) chain [K06238]
- COL9A3 (104389690): collagen alpha-3(IX) chain [K08131]
- COL9A2 (104387568): collagen alpha-2(IX) chain [K08131]
- COL9A1 (104393755): collagen alpha-1(IX) chain [K08131]
- LAMA2 (104390119): laminin subunit alpha-2 [K05637]
- LAMA1 (104396950): laminin subunit alpha-1 [K05637]
- LAMA5 (104389698): laminin subunit alpha-5 [K06240]
- LAMA3 (104396997): LOW QUALITY PROTEIN: laminin subunit alpha-3 [K06240]
- LAMA4 (104398300): laminin subunit alpha-4 [K06241]
- LAMB1 (104387974): laminin subunit beta-1 [K05636]
- LAMB2 (104388193): laminin subunit beta-2 [K06243]
- LAMB3 (104392669): laminin subunit beta-3 [K06244]
- LAMB4 (104387983): LOW QUALITY PROTEIN: laminin subunit beta-4 [K06245]
- LAMC1 (104386144): laminin subunit gamma-1 [K05635]
- 104386143: laminin subunit gamma-2-like [K06246]
- LAMC3 (104389926): laminin subunit gamma-3 [K06247]
- CHAD (104393194): chondroadherin [K06248]
- RELN (104394535): reelin [K06249; EC 3.4.21.-]
- THBS1 (104397730): thrombospondin-1 [K16857]
- THBS2 (104395616): thrombospondin-2 [K04659]
- THBS4 (104395688): thrombospondin-4 [K04659]
- COMP (104386458): cartilage oligomeric matrix protein [K04659]
- THBS3 (104387412): thrombospondin-3 [K04659]
- FN1 (104388156): fibronectin [K05717]
- SPP1 (104385314): osteopontin [K06250]
- VTN (104386507): vitronectin [K06251]
- TNC (104385818): LOW QUALITY PROTEIN: tenascin [K06252]
- TNR (104386137): tenascin-R [K06252]
- NPNT (104394511): LOW QUALITY PROTEIN: nephronectin [K06824]
- FRAS1 (104385071): extracellular matrix protein FRAS1 [K23379]
- FREM2 (104389380): FRAS1-related extracellular matrix protein 2 [K23380]
- FREM1 (104392526): FRAS1-related extracellular matrix protein 1 [K23380]
- VWF (104395240): von Willebrand factor [K03900]
- IBSP (104385333): bone sialoprotein 2 [K06253]
- 104385324: ovocleidin-116-like [K26442]
- AGRN (104395554): agrin [K06254]
- HSPG2 (104392025): LOW QUALITY PROTEIN: basement membrane-specific heparan sulfate proteoglycan core protein [K06255]
- ITGA1 (104398501): integrin alpha-1 [K06480]
- ITGA2 (104398500): integrin alpha-2 [K06481]
- ITGA4 (104387553): integrin alpha-4 [K06483]
- ITGA6 (104387390): integrin alpha-6 [K06485]
- ITGA8 (104394072): integrin alpha-8 [K06584]
- ITGA9 (104389994): integrin alpha-9 [K06585]
- ITGA11 (104386524): integrin alpha-11 [K06587]
- ITGAV (104386619): LOW QUALITY PROTEIN: integrin alpha-V [K06487]
- ITGB1 (104397060): integrin beta-1 [K05719]
- ITGB3 (104390236): integrin beta-3 [K06493]
- ITGB4 (104393245): integrin beta-4 [K06525]
- ITGB5 (104387304): integrin beta-5 [K06588]
- ITGB6 (104387350): integrin beta-6 [K06589]
- ITGB8 (104386360): integrin beta-8 [K06591]
- CD44 (104388411): CD44 antigen [K06256]
- SDC1 (104392956): syndecan-1 [K06257]
- SDC4 (104389750): syndecan-4 [K16338]
- SV2C (104395801): synaptic vesicle glycoprotein 2C [K06258]
- SV2B (104391951): synaptic vesicle glycoprotein 2B [K06258]
- CD36 (104392394): platelet glycoprotein 4 [K06259]
- GP5 (104392336): platelet glycoprotein V [K06260]
- GP1BA (104397316): platelet glycoprotein Ib alpha chain [K06261]
- GP1BB (104388739): platelet glycoprotein Ib beta chain [K06262]
- GP9 (104398708): platelet glycoprotein IX [K06263]
- DAG1 (104388098): dystroglycan [K06265]
- CD47 (104384965): leukocyte surface antigen CD47 [K06266]
- HMMR (104392622): hyaluronan mediated motility receptor [K06267]

This pathway is ECM-receptor interaction - Chaetura pelagica (chimney swift).
KEGG pathway cpea04512
Class: Environmental Information Processing > Signaling molecules and interaction
